# Bacterial chemotaxis - Desulfarculus baarsii
KEGG pathway dbr02030
Organism: Desulfarculus baarsii (Prokaryotes > Bacteria > Thermodesulfobacteriota > Desulfarculus)
Genes are placed on KEGG's reference pathway by orthology. The organism may not use every step.
Class: Cellular Processes > Cell motility

Chemotaxis is the process by which cells sense chemical gradients in their environment and then move towards more favorable conditions. In chemotaxis, events at the receptors control autophosphorylation of the CheA histidine kinase, and the phosphohistidine is the substrate for the response regulator CheY, which catalyzes the transfer of the phosphoryl group to a conserved aspartate. The resulting CheY-P can interact with the switch mechanism in the motor. This interaction causes a change in behavior, such as in direction or speed of rotation of flagella.

## Interactions and regulation (reference wiring, genes placed by orthology)
Deba_2782 [cheA] group (Deba_2782 [cheA], Deba_1231 [cheA], Deba_2718 [cheA], Deba_1230 [cheA]) activates Deba_2777 [cheY] group (Deba_2777 [cheY], Deba_2017 [cheY], Deba_1232 [cheY], Deba_1255 [cheY], Deba_2323 [cheY]) and Deba_2775 [cheB]/Deba_1227 [cheB] by phosphorylation.
Deba_2775 [cheB]/Deba_1227 [cheB] activates and inhibits Deba_0164 [mcp] group (Deba_0164 [mcp], Deba_1193 [mcp], Deba_1310 [mcp], Deba_1942 [mcp], Deba_3007 [mcp], Deba_2721 [mcp], Deba_3035 [mcp], Deba_0554 [mcp], Deba_1411 [mcp], Deba_0485 [mcp], Deba_3047 [mcp], Deba_0538 [mcp]) by demethylation.
Deba_0164 [mcp] group activates the complex of Deba_2781 [cheW]/Deba_2843 [cheW]/Deba_0253 [cheW] + Deba_2782 [cheA] group.
Deba_2777 [cheY] group acts indirectly on the complex of Deba_2313 [fliN] + Deba_2312 [fliM] + Deba_0913 [fliG].
The complex of Deba_2313 [fliN] + Deba_2312 [fliM] + Deba_0913 [fliG] acts indirectly on the complex of Deba_1237 [motA] group (Deba_1237 [motA], Deba_2308 [motA], Deba_0347 [motA], Deba_1619 [motA]) + Deba_1236 [motB] group (Deba_1236 [motB], Deba_2310 [motB], Deba_0346 [motB], Deba_1620 [motB], Deba_2309 [motB]).
Deba_2779 [cheD]/Deba_1228 [cheD] activates Deba_0164 [mcp] group.
Deba_2780 [cheR]/Deba_1229 [cheR] activates and inhibits Deba_0164 [mcp] group by methylation.
Deba_0510 [cheX]/Deba_3232 [cheX]/Deba_2895 [cheX] inhibits Deba_2777 [cheY] group by dephosphorylation.
Deba_2313 [fliN] inhibits Deba_2777 [cheY] group by dephosphorylation.

## Genes
Deba_0164: methyl-accepting chemotaxis sensory transducer [K03406]
Deba_1193: methyl-accepting chemotaxis sensory transducer [K03406]
Deba_1310: methyl-accepting chemotaxis sensory transducer [K03406]
Deba_1942: methyl-accepting chemotaxis sensory transducer with Cache sensor [K03406]
Deba_3007: methyl-accepting chemotaxis sensory transducer [K03406]
Deba_2721: methyl-accepting chemotaxis sensory transducer with Cache sensor [K03406]
Deba_3035: methyl-accepting chemotaxis sensory transducer [K03406]
Deba_0554: methyl-accepting chemotaxis sensory transducer [K03406]
Deba_1411: methyl-accepting chemotaxis sensory transducer [K03406]
Deba_0485: methyl-accepting chemotaxis sensory transducer [K03406]
Deba_3047: methyl-accepting chemotaxis sensory transducer [K03406]
Deba_0538: methyl-accepting chemotaxis sensory transducer [K03406]
Deba_2782: CheA signal transduction histidine kinase [K03407; EC 2.7.13.3]
Deba_1231: CheA signal transduction histidine kinase [K03407; EC 2.7.13.3]
Deba_2718: putative CheA signal transduction histidine kinase [K03407; EC 2.7.13.3]
Deba_1230: CheW protein [K03407; EC 2.7.13.3]
Deba_2781: CheW protein [K03408]
Deba_2843: CheW protein [K03408]
Deba_0253: CheW protein [K03408]
Deba_2777: response regulator receiver protein [K03413]
Deba_2017: response regulator receiver protein [K03413]
Deba_1232: response regulator receiver protein [K03413]
Deba_1255: response regulator receiver protein [K03413]
Deba_2323: response regulator receiver protein [K03413]
Deba_0510: CheC domain protein [K03409]
Deba_3232: CheC domain protein [K03409]
Deba_2895: putative inhibitor of MCP methylation [K03409]
Deba_2775: response regulator receiver modulated CheB methylesterase [K03412; EC 3.1.1.61, 3.5.1.44]
Deba_1227: response regulator receiver modulated CheB methylesterase [K03412; EC 3.1.1.61, 3.5.1.44]
Deba_2779: CheD [K03411; EC 3.5.1.44]
Deba_1228: CheD [K03411; EC 3.5.1.44]
Deba_2780: MCP methyltransferase, CheR-type [K00575; EC 2.1.1.80]
Deba_1229: MCP methyltransferase, CheR-type [K00575; EC 2.1.1.80]
Deba_0913: flagellar motor switch protein FliG [K02410]
Deba_2312: flagellar motor switch protein FliM [K02416]
Deba_2313: flagellar motor switch protein FliN [K02417]
Deba_1237: MotA/TolQ/ExbB proton channel [K02556]
Deba_2308: MotA/TolQ/ExbB proton channel [K02556]
Deba_0347: MotA/TolQ/ExbB proton channel [K02556]
Deba_1619: MotA/TolQ/ExbB proton channel [K02556]
Deba_1236: OmpA/MotB domain protein [K02557]
Deba_2310: OmpA/MotB domain protein [K02557]
Deba_0346: OmpA/MotB domain protein [K02557]
Deba_1620: OmpA/MotB domain protein [K02557]
Deba_2309: OmpA/MotB domain protein [K02557]
